Pathway: Pyrimidine metabolism - Bactrocera oleae (olive fruit fly)
KEGG pathway bod00240
Organism: Bactrocera oleae (olive fruit fly) (Eukaryotes > Animals > Insects > Diptera)
Derived from the reference map by orthology, which does not show that the pathway is active here.
Class: Metabolism > Nucleotide metabolism

Pyrimidine degradation, uracil => beta-alanine, thymine => 3-aminoisobutanoate (module M00046, complete in this genome)
(1) Uracil <=> 5,6-Dihydrouracil. 5,6-Dihydrouracil + NADP+ <=> Uracil + NADPH + H+ (R00978, EC 1.3.1.2). Catalysed by dihydropyrimidine dehydrogenase (NADP+): 106615762, su(r) (106615819).
(2) 5,6-Dihydrouracil <=> 3-Ureidopropionate. 5,6-Dihydrouracil + H2O <=> 3-Ureidopropionate (R02269, EC 3.5.2.2). Catalysed by dihydropyrimidinase: CRMP (106618257).
(3) 3-Ureidopropionate => beta-Alanine. 3-Ureidopropionate + H2O <=> beta-Alanine + CO2 + Ammonia (R00905, EC 3.5.1.6). Catalysed by beta-ureidopropionase: pyd3 (106624241).
(4) New starting compound: Thymine <=> (R)-5,6-Dihydrothymine. (R)-5,6-Dihydrothymine + NADP+ <=> Thymine + NADPH + H+ (R01415, EC 1.3.1.2). Catalysed by dihydropyrimidine dehydrogenase (NADP+): 106615762, su(r).
(5) (R)-5,6-Dihydrothymine <=> (R)-3-Ureidoisobutyrate. (R)-5,6-Dihydrothymine + H2O <=> (R)-3-Ureidoisobutyrate (R03055, EC 3.5.2.2). Catalysed by dihydropyrimidinase: CRMP.
(6) (R)-3-Ureidoisobutyrate => (R)-3-Amino-2-methylpropanoate. (R)-3-Ureidoisobutyrate + H2O <=> (R)-3-Amino-2-methylpropanoate + CO2 + Ammonia (R04666, EC 3.5.1.6). Catalysed by beta-ureidopropionase: pyd3.

Pyrimidine deoxyribonucleotide biosynthesis, UDP => dTTP (module M00938, complete in this genome)
(1) UDP => dUDP. dUDP + Thioredoxin disulfide + H2O <=> Thioredoxin + UDP (R02018, EC 1.17.4.1). Catalysed by ribonucleoside-diphosphate reductase subunit M1: RnrL (106627109); ribonucleoside-diphosphate reductase subunit M2: RnrS (106627459).
(2) dUDP <=> dUTP. ATP + dUDP <=> ADP + dUTP (R02331, EC 2.7.4.6). Catalysed by nucleoside-diphosphate kinase: nmdyn-D6 (106616709), awd (106619110), 106624741, nmdyn-D7 (106627785).
(3) dUTP => dUMP. dUTP + H2O <=> dUMP + Diphosphate (R02100, EC 3.6.1.23). Catalysed by dUTP diphosphatase: dUTPase (106623923).
(4) dUMP => dTMP. dUMP + 5,10-Methylenetetrahydrofolate <=> Dihydrofolate + dTMP (R02101, EC 2.1.1.45). Catalysed by thymidylate synthase: Ts (106614687).
(5) dTMP => dTDP. ATP + dTMP <=> ADP + dTDP (R02094, EC 2.7.4.9). Catalysed by dTMP kinase: 106627242.
(6) dTDP <=> dTTP. ATP + dTDP <=> ADP + dTTP (R02093, EC 2.7.4.6). Catalysed by nucleoside-diphosphate kinase: nmdyn-D6, awd, 106624741, nmdyn-D7.

Pyrimidine ribonucleotide biosynthesis, UMP => UDP/UTP,CDP/CTP (module M00052, complete in this genome)
(1) UMP <=> UDP. ATP + UMP <=> ADP + UDP (R00158, EC 2.7.4.14). Catalysed by UMP-CMP kinase: Cmpk (106618349).
(2) UDP <=> UTP. ATP + UDP <=> ADP + UTP (R00156, EC 2.7.4.6). Catalysed by nucleoside-diphosphate kinase: nmdyn-D6, awd, 106624741, nmdyn-D7.
(3) UTP => CTP. ATP + UTP + Ammonia <=> ADP + Orthophosphate + CTP (R00571, EC 6.3.4.2). Catalysed by CTP synthase: Ctps (106619932). Alternatively: ATP + UTP + L-Glutamine + H2O <=> ADP + Orthophosphate + CTP + L-Glutamate (R00573, EC 6.3.4.2). Catalysed by CTP synthase: Ctps.
(4) CTP <=> CDP. ATP + CDP <=> ADP + CTP (R00570, EC 2.7.4.6). Catalysed by nucleoside-diphosphate kinase: nmdyn-D6, awd, 106624741, nmdyn-D7.

Deoxyribonucleotide biosynthesis, ADP/GDP/CDP/UDP => dATP/dGTP/dCTP/dUTP (module M00053, complete in this genome)
(1) ADP => dADP. dADP + Thioredoxin disulfide + H2O <=> Thioredoxin + ADP (R02017, EC 1.17.4.1). Catalysed by ribonucleoside-diphosphate reductase subunit M1: RnrL; ribonucleoside-diphosphate reductase subunit M2: RnrS.
(2) dADP => dATP. ATP + dADP <=> ADP + dATP (R01137, EC 2.7.4.6). Catalysed by nucleoside-diphosphate kinase: nmdyn-D6, awd, 106624741, nmdyn-D7.
(3) New starting compound: GDP => dGDP. dGDP + Thioredoxin disulfide + H2O <=> GDP + Thioredoxin (R02019, EC 1.17.4.1). Catalysed by ribonucleoside-diphosphate reductase subunit M1: RnrL; ribonucleoside-diphosphate reductase subunit M2: RnrS.
(4) dGDP => dGTP. ATP + dGDP <=> ADP + dGTP (R01857, EC 2.7.4.6). Catalysed by nucleoside-diphosphate kinase: nmdyn-D6, awd, 106624741, nmdyn-D7.
(5) New starting compound: CDP => dCDP. dCDP + Thioredoxin disulfide + H2O <=> Thioredoxin + CDP (R02024, EC 1.17.4.1). Catalysed by ribonucleoside-diphosphate reductase subunit M1: RnrL; ribonucleoside-diphosphate reductase subunit M2: RnrS.
(6) dCDP <=> dCTP. ATP + dCDP <=> ADP + dCTP (R02326, EC 2.7.4.6). Catalysed by nucleoside-diphosphate kinase: nmdyn-D6, awd, 106624741, nmdyn-D7.
(7) New starting compound: UDP => dUDP. Reaction R02018 (RnrL, RnrS), as in step 1 of module M00938.
(8) dUDP <=> dUTP. Reaction R02331 (nmdyn-D6, awd, 106624741, nmdyn-D7), as in step 2 of module M00938.

De novo pyrimidine biosynthesis, glutamine (+ PRPP) => UMP (module M00051, partly present)
(1) L-Glutamine => Carbamoyl phosphate. 2 ATP + L-Glutamine + HCO3- + H2O <=> 2 ADP + Orthophosphate + L-Glutamate + Carbamoyl phosphate (R00575, EC 6.3.5.5). Catalysed by carbamoyl-phosphate synthase / aspartate carbamoyltransferase / dihydroorotase: r (106624794).
(2) Carbamoyl phosphate => N-Carbamoyl-L-aspartate. Carbamoyl phosphate + L-Aspartate <=> Orthophosphate + N-Carbamoyl-L-aspartate (R01397, EC 2.1.3.2). Catalysed by carbamoyl-phosphate synthase / aspartate carbamoyltransferase / dihydroorotase: r.
(3) N-Carbamoyl-L-aspartate <=> (S)-Dihydroorotate. (S)-Dihydroorotate + H2O <=> N-Carbamoyl-L-aspartate (R01993, EC 3.5.2.3). Catalysed by carbamoyl-phosphate synthase / aspartate carbamoyltransferase / dihydroorotase: r.
(4) (S)-Dihydroorotate <=> Orotate. (S)-Dihydroorotate + Quinone <=> Orotate + Hydroquinone (R01868, EC 1.3.5.2). Catalysed by dihydroorotate dehydrogenase: Dhod (106622955).
(5) Orotate + 5-Phospho-alpha-D-ribose 1-diphosphate <=> Orotidine 5'-phosphate. Orotidine 5'-phosphate + Diphosphate <=> Orotate + 5-Phospho-alpha-D-ribose 1-diphosphate (R01870, EC 2.4.2.10). Catalysed by uridine monophosphate synthetase: r-l (106617397).
(6) Orotidine 5'-phosphate => UMP. Orotidine 5'-phosphate <=> UMP + CO2 (R00965, EC 4.1.1.23). Catalysed by uridine monophosphate synthetase: r-l.

Further reactions
  UMP => Uridine. UMP + H2O <=> Uridine + Orthophosphate (R00963, EC 3.1.3.5). Catalysed by 5'-nucleotidase: Nt5b (106620612), 106621390; 5'-nucleotidase: 106618683.
  Uridine => UMP. ATP + Uridine <=> ADP + UMP (R00964, EC 2.7.1.48). Catalysed by uridine kinase: Uck (106614374), l(2)k01209 (106615373).
  Uracil <=> Pseudouridine 5'-phosphate. Uracil + D-Ribose 5-phosphate <=> Pseudouridine 5'-phosphate + H2O (R01055, EC 4.2.1.70). Catalysed by pseudouridylate synthase / pseudouridine kinase: 106627065.
  Uridine => UMP. UTP + Uridine <=> UDP + UMP (R00967). Catalysed by uridine kinase: Uck, l(2)k01209.
  Uridine => UMP. GTP + Uridine <=> GDP + UMP (R00968, EC 2.7.1.48). Catalysed by uridine kinase: Uck, l(2)k01209.
  Uridine => UMP. ITP + Uridine <=> IDP + UMP (R00970). Catalysed by uridine kinase: Uck, l(2)k01209.
  Uridine <=> Uracil. Uridine + Orthophosphate <=> Uracil + alpha-D-Ribose 1-phosphate (R01876, EC 2.4.2.3). Catalysed by uridine phosphorylase: 106617304, 106617789, 106623713.
  Uridine => UMP. dGTP + Uridine <=> dGDP + UMP (R01880). Catalysed by uridine kinase: Uck, l(2)k01209.
  Uridine => UMP. dTTP + Uridine <=> dTDP + UMP (R02097). Catalysed by uridine kinase: Uck, l(2)k01209.
  Uridine => UMP. dCTP + Uridine <=> dCDP + UMP (R02327). Catalysed by uridine kinase: Uck, l(2)k01209.
  Uridine => UMP. dUTP + Uridine <=> dUDP + UMP (R02332). Catalysed by uridine kinase: Uck, l(2)k01209.
  UDP => UMP. UDP + H2O <=> UMP + Orthophosphate (R00155, EC 3.6.1.6). Catalysed by ectonucleoside triphosphate diphosphohydrolase 5/6: NTPase (106616043); soluble calcium-activated nucleotidase 1: 106618121.
  dUMP => dUDP. ATP + dUMP <=> ADP + dUDP (R02098, EC 2.7.4.9). Catalysed by dTMP kinase: 106627242.
  dUMP => Deoxyuridine. dUMP + H2O <=> Deoxyuridine + Orthophosphate (R02102, EC 3.1.3.5). Catalysed by 5'-nucleotidase: Nt5b, 106621390; 5'-nucleotidase: 106618683.
  Deoxyuridine => dUMP. ATP + Deoxyuridine <=> ADP + dUMP (R02099, EC 2.7.1.145). Catalysed by deoxynucleoside kinase: dnk (106617808).
  Deoxyuridine <=> Uracil. Deoxyuridine + Orthophosphate <=> Uracil + 2-Deoxy-D-ribose 1-phosphate (R02484, EC 2.4.2.3). Catalysed by uridine phosphorylase: 106617304, 106617789, 106623713.
  dTMP => Thymidine. dTMP + H2O <=> Thymidine + Orthophosphate (R01569, EC 3.1.3.5). Catalysed by 5'-nucleotidase: Nt5b, 106621390; 5'-nucleotidase: 106618683.
  Thymidine => dTMP. ATP + Thymidine <=> ADP + dTMP (R01567, EC 2.7.1.145). Catalysed by deoxynucleoside kinase: dnk.
  Cytidine => CMP. ATP + Cytidine <=> ADP + CMP (R00513, EC 2.7.1.48). Catalysed by uridine kinase: Uck, l(2)k01209.
  CMP => Cytidine. CMP + H2O <=> Cytidine + Orthophosphate (R00511, EC 3.1.3.5, 3.1.3.91). Catalysed by 5'-nucleotidase: Nt5b, 106621390; 5'-nucleotidase: 106618683; 7-methylguanosine nucleotidase: cN-IIIB (106614146).
  Cytidine => CMP. UTP + Cytidine <=> UDP + CMP (R00516). Catalysed by uridine kinase: Uck, l(2)k01209.
  CMP <=> CDP. ATP + CMP <=> ADP + CDP (R00512, EC 2.7.4.14). Catalysed by UMP-CMP kinase: Cmpk.
  dCMP => dUMP. dCMP + H2O <=> dUMP + Ammonia (R01663, EC 3.5.4.12). Catalysed by dCMP deaminase: 106618048.
  dCMP => Deoxycytidine. dCMP + H2O <=> Deoxycytidine + Orthophosphate (R01664, EC 3.1.3.5). Catalysed by 5'-nucleotidase: Nt5b, 106621390; 5'-nucleotidase: 106618683.
  Deoxycytidine => dCMP. ATP + Deoxycytidine <=> ADP + dCMP (R01666, EC 2.7.1.145). Catalysed by deoxynucleoside kinase: dnk.
  dCMP <=> dCDP. ATP + dCMP <=> ADP + dCDP (R01665, EC 2.7.4.14). Catalysed by UMP-CMP kinase: Cmpk.
  2'-Deoxy-5-hydroxymethylcytidine-5'-diphosphate => 2'-Deoxy-5-hydroxymethylcytidine-5'-triphosphate. 2'-Deoxy-5-hydroxymethylcytidine-5'-diphosphate + ATP <=> 2'-Deoxy-5-hydroxymethylcytidine-5'-triphosphate + ADP (R00139, EC 2.7.4.6). Catalysed by nucleoside-diphosphate kinase: nmdyn-D6, awd, 106624741, nmdyn-D7.
  Deoxycytidine => Deoxyuridine. Deoxycytidine + H2O <=> Deoxyuridine + Ammonia (R02485, EC 3.5.4.5). Catalysed by cytidine deaminase: 106622296, 106622307.
  Cytidine => CMP. GTP + Cytidine <=> GDP + CMP (R00517, EC 2.7.1.48). Catalysed by uridine kinase: Uck, l(2)k01209.
  Cytidine => CMP. dATP + Cytidine <=> dADP + CMP (R01548). Catalysed by uridine kinase: Uck, l(2)k01209.
  Cytidine => Uridine. Cytidine + H2O <=> Uridine + Ammonia (R01878, EC 3.5.4.5). Catalysed by cytidine deaminase: 106622296, 106622307.
  Cytidine => CMP. dGTP + Cytidine <=> dGDP + CMP (R02091). Catalysed by uridine kinase: Uck, l(2)k01209.
  Cytidine => CMP. dCTP + Cytidine <=> dCDP + CMP (R02371). Catalysed by uridine kinase: Uck, l(2)k01209.
  Cytidine => CMP. dUTP + Cytidine <=> dUDP + CMP (R02372). Catalysed by uridine kinase: Uck, l(2)k01209.
  P1,P4-Bis(5'-uridyl) tetraphosphate => UTP. P1,P4-Bis(5'-uridyl) tetraphosphate + H2O <=> UTP + UMP (R00969, EC 3.6.1.17). Catalysed by bis(5'-nucleosidyl)-tetraphosphatase: Datp (106623267).
  Pseudouridine => Pseudouridine 5'-phosphate. ATP + Pseudouridine <=> ADP + Pseudouridine 5'-phosphate (R03315, EC 2.7.1.83). Catalysed by pseudouridylate synthase / pseudouridine kinase: 106627065.

Modules complete in this genome
  Pyrimidine degradation, uracil => beta-alanine, thymine => 3-aminoisobutanoate (M00046)
  Pyrimidine ribonucleotide biosynthesis, UMP => UDP/UTP,CDP/CTP (M00052)
  Deoxyribonucleotide biosynthesis, ADP/GDP/CDP/UDP => dATP/dGTP/dCTP/dUTP (M00053)
  Pyrimidine deoxyribonucleotide biosynthesis, UDP => dTTP (M00938)
